Pathway: metolazone pharmacodynamics pathway
Species: Pan paniscus
Database: Rat Genome Database Pathway Ontology annotations
Description: The pathway of metolazone-target interaction and of the biochemical or physiological responses to drug. The drug blocks the sodium-chloride symporter and is used in the treatment of hypertension and congestive heart failure. Genetic variations can cause differences in the response of the organism to the drug.
Identifier: PW:0001927
Parent terms: is a metolazone drug pathway
Evidence codes: ISO sequence orthology

Genes annotated directly: ISO from SMPDB (34):
ATP1A3, SLC7A6, ATP1A2, SLC22A2, AQP3, SCNN1A, AQP2, SLC22A6, SLC14A2, SLC3A2, ATP1B4, SLC1A1, SCNN1B, SLC12A1, SCNN1G, SLC12A6, SLC3A1, FXYD2, SLC7A9, SLC7A5, SCNN1D, ATP1A4, SLC38A4, ATP1B1, ATP1A1,
SLC12A3, ATP1B2, LOC100986591, NR3C2, SLC7A7, AQP1, SLC7A8, ATP1B3, SLC6A20
